# Biosynthesis of unsaturated fatty acids - Micromonospora terminaliae
KEGG pathway mtem01040
Organism: Micromonospora terminaliae (Prokaryotes > Bacteria > Actinomycetota > Micromonospora)
Projected from a reference pathway through KEGG orthologs, so not all of it need apply to this organism.
Class: Metabolism > Lipid metabolism

Reactions:
* (6Z,9Z,12Z,15Z,18Z,21Z)-Tetracosahexaenoyl-CoA => (2E,6Z,9Z,12Z,15Z,18Z,21Z)-Tetracosaheptaenoyl-CoA. (6Z,9Z,12Z,15Z,18Z,21Z)-Tetracosahexaenoyl-CoA + Oxygen <=> (2E,6Z,9Z,12Z,15Z,18Z,21Z)-Tetracosaheptaenoyl-CoA + Hydrogen peroxide (R07934, EC 1.3.3.6). Catalysed by acyl-CoA oxidase: GCE86_08310.
* (6Z,9Z,12Z,15Z,18Z)-Tetracosapentaenoyl-CoA => (2E,6Z,9Z,12Z,15Z,18Z)-Tetracosahexaenoyl-CoA. (6Z,9Z,12Z,15Z,18Z)-Tetracosapentaenoyl-CoA + Oxygen <=> (2E,6Z,9Z,12Z,15Z,18Z)-Tetracosahexaenoyl-CoA + Hydrogen peroxide (R07950, EC 1.3.3.6). Catalysed by acyl-CoA oxidase: GCE86_08310.
* Palmitoyl-CoA => Hexadecanoic acid. Palmitoyl-CoA + H2O <=> CoA + Hexadecanoic acid (R01274, EC 3.1.2.20). Catalysed by acyl-CoA thioesterase II: GCE86_16330.
* Octadecanoyl-[acyl-carrier protein] => Oleoyl-[acyl-carrier protein]. Octadecanoyl-[acyl-carrier protein] + 2 Reduced ferredoxin + Oxygen + 2 H+ <=> Oleoyl-[acyl-carrier protein] + 2 Oxidized ferredoxin + 2 H2O (R03370, EC 1.14.19.2). Catalysed by acyl-[acyl-carrier protein] desaturase: GCE86_04960.
* Stearoyl-CoA => Oleoyl-CoA. Stearoyl-CoA + 2 Ferrocytochrome b5 + Oxygen + 2 H+ <=> Oleoyl-CoA + 2 Ferricytochrome b5 + 2 H2O (R02222, EC 1.14.19.1). Catalysed by stearoyl-CoA desaturase (Delta-9 desaturase): GCE86_29210.
* Links Stearoyl-CoA and Oleoyl-CoA. Stearoyl-CoA + NADPH + H+ + Oxygen <=> Oleoyl-CoA + NADP+ + 2 H2O (R12048, EC 1.14.19.-). Catalysed by NADPH-dependent stearoyl-CoA 9-desaturase: GCE86_05895; stearoyl-CoA 9-desaturase NADPH oxidoreductase: GCE86_05890.
* Palmitoyl-CoA => Palmitoleoyl-CoA. Palmitoyl-CoA + 2 Ferrocytochrome b5 + Oxygen + 2 H+ <=> Palmitoleoyl-CoA + 2 Ferricytochrome b5 + 2 H2O (R12173, EC 1.14.19.1). Catalysed by stearoyl-CoA desaturase (Delta-9 desaturase): GCE86_29210.
